Proline degradation in Jonesia denitrificans DSM 20603

Genome GCF_000024065.1 (Actinomycetota); 1 of 2 orthologous groups present.

- AdhE, Succinate-semialdehyde dehydrogenase (COG1012; EC 1.2.1.16): JDEN_RS09075 (WP_015772069.1, 920 aa), JDEN_RS09900 (WP_015772232.1, 468 aa)
  (1) succinate semialdehyde + NADP(+) + H2O = succinate + NADPH + 2 H(+). (2) succinate semialdehyde + NAD(+) + H2O = succinate + NADH + 2 H(+)
Not found in this genome: PutA (COG0506)
